A KEGG organism pathway
Organism: Nitrospira sp. KM1 (Prokaryotes > Bacteria > Nitrospirota > Nitrospira)
Genes are placed on KEGG's reference pathway by orthology. The organism may not use every step.
Only part of this genome's gene assignments is listed here.

Reaction sequence 1
(1) D-Glucose 1-phosphate => dTDP-glucose. dTTP + D-Glucose 1-phosphate <=> Diphosphate + dTDP-glucose (R02328, EC 2.7.7.24). Catalysed by glucose-1-phosphate thymidylyltransferase: rffH (W02_13390).
(2) dTDP-glucose => dTDP-4-oxo-6-deoxy-D-glucose. dTDP-glucose <=> dTDP-4-oxo-6-deoxy-D-glucose + H2O (R06513, EC 4.2.1.46). Catalysed by dTDP-glucose 4,6-dehydratase: Uxs (W02_12520), rmlB (W02_13380), W02_13590.
(3) dTDP-4-oxo-6-deoxy-D-glucose <=> dTDP-4-dehydro-beta-L-rhamnose (R06514, EC 5.1.3.13). Catalysed by dTDP-4-dehydrorhamnose 3,5-epimerase: rmlC (W02_12750), rmlC (W02_20230).
(4) dTDP-4-dehydro-beta-L-rhamnose => dTDP-L-rhamnose. dTDP-L-rhamnose + NADP+ <=> dTDP-4-dehydro-beta-L-rhamnose + NADPH + H+ (R02777, EC 1.1.1.133). Catalysed by dTDP-4-dehydrorhamnose reductase: rfbD (W02_13370), W02_23560.

Further reactions
D-Glucose 1-phosphate <=> D-Glucose 6-phosphate (R08639, EC 5.4.2.2). Catalysed by phosphoglucomutase: pgm (W02_06420); phosphomannomutase / phosphoglucomutase: manB_pgm (W02_13340).
1D-myo-Inositol 3-phosphate => myo-Inositol. 1D-myo-Inositol 3-phosphate + H2O <=> myo-Inositol + Orthophosphate (R01187, EC 3.1.3.25). Catalysed by myo-inositol-1(or 4)-monophosphatase: W02_24360.
D-Glucose => D-Glucose 6-phosphate. ATP + D-Glucose <=> ADP + D-Glucose 6-phosphate (R00299, EC 2.7.1.2). Catalysed by glucokinase: glk (W02_26130).

This pathway is Streptomycin biosynthesis - Nitrospira sp. KM1.
KEGG pathway nif00521
Class: Metabolism > Biosynthesis of other secondary metabolites

Streptomycin is an aminocyclitol-aminoglycoside antibiotic produced by Streptomyces griseus. Streptomycin consists of aminocyclitol (streptidine), 6-deoxyhexose (streptose), and N-methyl-L-glucosamine moieties, which are formed by independent biosynthetic pathways. All of the moieties are derived from D-glucose. The streptidine moiety is synthesized via myo-inositol, which is then oxidized at C-1 and transaminated to give scyllo-inosamine. After phosphorylation, the compound is transamidinated by arginine. The same procedure is repeated at the C-3 position. The streptose moiety is made from D-glucose via a dTDP-glucose pathway. The exact biosynthetic route for the N-methyl-L-glucosamine moiety is unknown, though the biosynthetic gene cluster have been proposed.

Modules complete in this genome
dTDP-L-Rha biosynthesis, Glc-1P => dTDP-L-Rha (M00793)
